Photosystem II in Thioflavicoccus mobilis 8321

Genome GCF_000327045.1 (Gammaproteobacteria); 1 of 26 orthologous groups present.

- PsbD, Photosystem II reaction center D2, PsbD (COG5719): THIMO_RS14255 (WP_015281818.1, 345 aa), THIMO_RS14260 (WP_015281819.1, 280 aa)
Not found in this genome: PsbA (COG5716), PsbB (COG5717), PsbC (COG5718), PsbE (COG5720), PsbF (COG5721), PsbH (COG5722), PsbI (COG5723), PsbJ (COG5724), PsbK (COG5725), PsbL (COG5726), PsbM (COG5727), PsbN (COG5728), PsbO (COG5729), PsbP (COG5730), PsbT (COG5731), PsbW (COG5732), PsbX (COG5733), PsbY (COG5734), PsbZ (COG5735), Psb27 (COG5736), PsbU (COG5737), PsbV (COG5738), PsbQ (COG5739), THF1 (COG5740), Ycf12 (COG5741)
